AGORA2 Bifidobacterium stercoris ERR1204054: Terpenoid backbone biosynthesis
Organism: Bifidobacterium stercoris ERR1204054
13 reactions and 7 genes.

1. 1-deoxy-D-xylulose 5-phosphate synthase (DXPS), EC 4.1.3.37
   Glyceraldehyde 3-phosphate + H+ + Pyruvate -> CO2 + 1-deoxy-D-xylulose 5-phosphate  (cytosol)
   Genes: ERR1204054.contigs.RAST.CDS.709
   MetaNetX MNXR55306

2. 1-deoxy-D-xylulose reductoisomerase, reversible (DXPRIr), EC 1.1.1.267
   1-deoxy-D-xylulose 5-phosphate + H+ + NADPH <-> 2-C-methyl-D-erythritol 4-phosphate + NADP+  (cytosol)
   Genes: ERR1204054.contigs.RAST.CDS.1872
   MetaNetX MNXR1818

3. 2-C-methyl-D-erythritol 4-phosphate cytidylyltransferase (MEPCT), EC 2.7.7.60
   2-C-methyl-D-erythritol 4-phosphate + CTP + H+ -> 4-(cytidine 5-diphospho)-2-C-methyl-D-erythritol + Diphosphate  (cytosol)
   Genes: ERR1204054.contigs.RAST.CDS.1161
   MetaNetX MNXR69431

4. 4-(cytidine 5-diphospho)-2-C-methyl-D-erythritol kinase (CDPMEK), EC 2.7.1.148
   4-(cytidine 5-diphospho)-2-C-methyl-D-erythritol + ATP -> 2-phospho-4-(cytidine 5-diphospho)-2-C-methyl-D-erythritol + ADP + H+  (cytosol)
   Genes: ERR1204054.contigs.RAST.CDS.840
   MetaNetX MNXR1102

5. 2-C-methyl-D-erythritol 2,4-cyclodiphosphate synthase (MECDPS), EC 4.6.1.12
   2-phospho-4-(cytidine 5-diphospho)-2-C-methyl-D-erythritol -> 2-C-methyl-D-erythritol 2,4-cyclodiphosphate + CMP  (cytosol)
   Genes: ERR1204054.contigs.RAST.CDS.1247
   MetaNetX MNXR3474

6. 2C-methyl-D-erythritol 2,4 cyclodiphosphate dehydratase (MECDPDH2), EC 1.17.7.1
   2-C-methyl-D-erythritol 2,4-cyclodiphosphate + NADH -> 1-hydroxy-2-methyl-2-(E)-butenyl 4-diphosphate + H2O + NAD+  (cytosol)
   Genes: ERR1204054.contigs.RAST.CDS.1871
   MetaNetX MNXR55700

7. 1-hydroxy-2-methyl-2-(E)-butenyl 4-diphosphate reductase (dmpp) (DMPPS), EC 1.17.1.2
   1-hydroxy-2-methyl-2-(E)-butenyl 4-diphosphate + H+ + NADH -> Dimethylallyl diphosphate + H2O + NAD+  (cytosol)
   Genes: ERR1204054.contigs.RAST.CDS.1771
   MetaNetX MNXR68731

8. 4-hydroxy-3-methylbut-2-enyl diphosphate reductase (NADP), reversible (DMPPS2r), EC 1.17.1.2
   1-hydroxy-2-methyl-2-(E)-butenyl 4-diphosphate + H+ + NADPH <-> Dimethylallyl diphosphate + H2O + NADP+  (cytosol)
   Genes: ERR1204054.contigs.RAST.CDS.1771
   MetaNetX MNXR71767

9. 1-hydroxy-2-methyl-2-(E)-butenyl 4-diphosphate reductase (ipdp) (IPDPS), EC 1.17.1.2
   1-hydroxy-2-methyl-2-(E)-butenyl 4-diphosphate + H+ + NADH -> H2O + Isopentenyl diphosphate + NAD+  (cytosol)
   Genes: ERR1204054.contigs.RAST.CDS.1771
   MetaNetX MNXR55660

10. all-trans-Heptaprenyltransferase (HETT), EC 2.5.1.90
   all-trans-Heptaprenyl diphosphate + Isopentenyl diphosphate -> all-trans-Octaprenyl diphosphate + Diphosphate  (cytosol)
   MetaNetX MNXR74518

11. trans-hexaprenyltranstransferase (HEXTT), EC 2.5.1.30
   all-trans-Hexaprenyl diphosphate + Isopentenyl diphosphate -> all-trans-Heptaprenyl diphosphate + Diphosphate  (cytosol)
   MetaNetX MNXR69238

12. Hexaprenyl-pyrophosphate-synthase (IPFPHS), EC 2.5.1.83
   Farnesyl diphosphate + 3 Isopentenyl diphosphate -> all-trans-Hexaprenyl diphosphate + 3 Diphosphate  (cytosol)
   MetaNetX MNXR57406

13. isopentenyl-diphosphateNAD(P)+ oxidoreductase (IPDPS2), EC 1.17.1.2
   1-hydroxy-2-methyl-2-(E)-butenyl 4-diphosphate + H+ + NADPH -> H2O + Isopentenyl diphosphate + NADP+  (cytosol)
   Genes: ERR1204054.contigs.RAST.CDS.1771
   MetaNetX MNXR57060

Genes: ERR1204054.contigs.RAST.CDS.840, ERR1204054.contigs.RAST.CDS.1771, ERR1204054.contigs.RAST.CDS.1872, ERR1204054.contigs.RAST.CDS.709, ERR1204054.contigs.RAST.CDS.1871, ERR1204054.contigs.RAST.CDS.1247, ERR1204054.contigs.RAST.CDS.1161